Organism: Sorghum bicolor
Source: SorghumCyc 1.0.1 (computationally predicted pathway/genome database)

Reactions in order:
1. 5-phosphoribosyl 1-pyrophosphate + L-glutamine + H2O => 5-phospho-β-D-ribosyl-amine + diphosphate + L-glutamate (EC 2.4.2.14)
   enzyme: unnamed (annotated "PURSYN-PWY"), encoded by Sb03g041300.1 (SB03G041300.1), Sb09g021310.1 (SB09G021310.1)
   enzyme: amidophosphoribosyltransferase, encoded by Sb10g009590.1 (SB10G009590.1), Sb05g000440.1 (SB05G000440.1), Sb01g038460.3 (SB01G038460.3), Sb01g038460.2 (SB01G038460.2), Sb01g038460.1 (SB01G038460.1)
2. 5-phospho-β-D-ribosyl-amine + ATP + glycine => ADP + phosphate + 5-phospho-ribosyl-glycineamide (EC 6.3.4.13)
   enzyme: unnamed (annotated "PWY-841"), encoded by Sb03g046500.1 (SB03G046500.1), Sb01g050510.1 (SB01G050510.1), Sb01g050520.1 (SB01G050520.1)
   enzyme: phosphoribosylamine-glycine ligase, encoded by Sb04g026360.1 (SB04G026360.1)
   enzyme: unnamed (annotated "PURSYN-PWY"), encoded by Sb09g026980.1 (SB09G026980.1), Sb08g006180.1 (SB08G006180.1), Sb08g006180.2 (SB08G006180.2), Sb05g007470.1 (SB05G007470.1)
3. 5-phospho-ribosyl-glycineamide + formate + ATP => phosphate + 5'-phosphoribosyl-N-formylglycineamide + ADP (EC 2.1.2.-)
   enzyme: phosphoribosylglycinamide formyltransferase, encoded by Sb09g026980.1 (SB09G026980.1), Sb08g006180.2 (SB08G006180.2), Sb08g006180.1 (SB08G006180.1), Sb05g007470.1 (SB05G007470.1), Sb03g046500.1 (SB03G046500.1), Sb03g031530.1 (SB03G031530.1), Sb01g050520.1 (SB01G050520.1), Sb01g050510.1 (SB01G050510.1)
4. N10-formyl-THF + 5-phospho-ribosyl-glycineamide => tetrahydrofolate + 5'-phosphoribosyl-N-formylglycineamide (EC 2.1.2.2)
   enzyme: phosphoribosylglycinamide formyltransferase, encoded by Sb09g026980.1 (SB09G026980.1), Sb08g006180.2 (SB08G006180.2), Sb08g006180.1 (SB08G006180.1), Sb05g007470.1 (SB05G007470.1), Sb03g046500.1 (SB03G046500.1), Sb03g031530.1 (SB03G031530.1), Sb01g050520.1 (SB01G050520.1), Sb01g050510.1 (SB01G050510.1)
   enzyme: phosphoribosylglycinamide formyltransferase, chloroplast precursor, putative, encoded by Sb06g016970.1 (SB06G016970.1)
   follows step 2
5. ATP + 5'-phosphoribosyl-N-formylglycineamide + L-glutamine + H2O => L-glutamate + ADP + phosphate + 5-phosphoribosyl-N-formylglycineamidine (EC 6.3.5.3)
   enzyme: omega-3 fatty acid desaturase, chloroplast precursor, putative, expressed, encoded by Sb02g003840.1 (SB02G003840.1), Sb02g043980.1 (SB02G043980.1), Sb01g010140.1 (SB01G010140.1), Sb08g000430.1 (SB08G000430.1), Sb08g000460.1 (SB08G000460.1), Sb06g031310.1 (SB06G031310.1), Sb05g000390.1 (SB05G000390.1), Sb05g000400.1 (SB05G000400.1), Sb04g029900.1 (SB04G029900.1), Sb04g029920.1 (SB04G029920.1), Sb04g029920.2 (SB04G029920.2), Sb01g038500.1 (SB01G038500.1)
   follows step 3
6. ATP + 5-phosphoribosyl-N-formylglycineamidine => ADP + phosphate + 5-aminoimidazole ribonucleotide (EC 6.3.3.1)
   enzyme: phosphoribosylformylglycinamidine cyclo-ligase,chloroplast/mitochondrial precursor, putative, expressed, encoded by Sb09g001230.1 (SB09G001230.1), Sb09g006040.1 (SB09G006040.1)
7. 5-aminoimidazole ribonucleotide + ATP + HCO3- => N5-carboxyaminoimidazole ribonucleotide + ADP + phosphate (EC 6.3.4.18)
   no enzyme is linked to this step in the database
8. N5-carboxyaminoimidazole ribonucleotide => 4-carboxyaminoimidazole ribonucleotide (EC 5.4.99.18)
   no enzyme is linked to this step in the database
9. ATP + 4-carboxyaminoimidazole ribonucleotide + L-aspartate => ADP + phosphate + 5'-phosphoribosyl-4-(N-succinocarboxamide)-5-aminoimidazole (EC 6.3.2.6)
   enzyme: HAT dimerisation protein, putative, encoded by Sb03g011530.1 (SB03G011530.1), Sb03g012485.1 (SB03G012485.1), Sb03g029065.1 (SB03G029065.1), Sb03g036165.1 (SB03G036165.1), Sb02g006133.1 (SB02G006133.1), Sb02g012435.1 (SB02G012435.1), Sb02g019510.1 (SB02G019510.1), Sb02g022070.1 (SB02G022070.1), Sb02g022850.1 (SB02G022850.1), Sb02g025483.1 (SB02G025483.1), Sb02g027070.1 (SB02G027070.1), Sb01g018503.1 (SB01G018503.1), Sb01g019065.1 (SB01G019065.1), Sb01g020840.1 (SB01G020840.1), Sb0020s002120.1 (SB0020S002120.1), Sb1736s002010.1 (SB1736S002010.1), Sb0012s009210.1 (SB0012S009210.1), Sb0119s002010.1 (SB0119S002010.1), Sb0118s002010.1 (SB0118S002010.1), Sb10g009956.1 (SB10G009956.1), Sb10g021010.1 (SB10G021010.1), Sb10g023520.1 (SB10G023520.1), Sb09g001480.1 (SB09G001480.1), Sb01g027310.1 (SB01G027310.1), Sb09g006696.1 (SB09G006696.1), Sb09g007915.1 (SB09G007915.1), Sb09g008060.1 (SB09G008060.1), Sb09g017260.1 (SB09G017260.1), Sb09g028965.1 (SB09G028965.1), Sb08g007583.1 (SB08G007583.1), Sb08g014305.1 (SB08G014305.1), Sb08g019672.1 (SB08G019672.1), Sb07g004800.1 (SB07G004800.1), Sb07g005790.1 (SB07G005790.1), Sb07g007565.1 (SB07G007565.1), Sb07g015466.1 (SB07G015466.1), Sb07g015470.1 (SB07G015470.1), Sb07g017390.1 (SB07G017390.1), Sb07g021016.1 (SB07G021016.1), Sb07g021220.1 (SB07G021220.1), Sb06g006411.1 (SB06G006411.1), Sb06g014508.1 (SB06G014508.1), Sb06g014674.1 (SB06G014674.1), Sb06g015612.1 (SB06G015612.1), Sb06g025760.1 (SB06G025760.1), Sb05g003515.1 (SB05G003515.1), Sb05g004110.1 (SB05G004110.1), Sb05g007410.1 (SB05G007410.1), Sb05g009353.1 (SB05G009353.1), Sb05g010321.1 (SB05G010321.1), Sb05g026860.1 (SB05G026860.1), Sb05g027190.1 (SB05G027190.1), Sb04g011300.1 (SB04G011300.1), Sb04g012680.1 (SB04G012680.1), Sb04g019815.1 (SB04G019815.1), Sb04g022847.1 (SB04G022847.1), Sb04g023140.1 (SB04G023140.1), Sb04g023675.1 (SB04G023675.1)
   enzyme: phosphoribosylaminoimidazolesuccinocarboxamide synthase, encoded by Sb01g028140.1 (SB01G028140.1)
10. 5'-phosphoribosyl-4-(N-succinocarboxamide)-5-aminoimidazole => fumarate + AICAR (EC 4.3.2.2)
   enzyme: adenylosuccinate lyase, encoded by Sb01g037570.1 (SB01G037570.1), Sb01g035950.2 (SB01G035950.2), Sb01g035950.1 (SB01G035950.1)
   enzyme: adenylosuccinate lyase, putative, expressed, encoded by Sb06g023390.1 (SB06G023390.1), Sb01g037185.1 (SB01G037185.1)
11. N10-formyl-THF + AICAR => tetrahydrofolate + phosphoribosyl-formamido-carboxamide (EC 2.1.2.3)
   enzyme: bifunctional purine biosynthesis protein purH, putative, expressed, encoded by Sb07g006010.1 (SB07G006010.1), Sb06g028370.1 (SB06G028370.1)
12. phosphoribosyl-formamido-carboxamide => inosine-5'-phosphate + H2O (EC 3.5.4.10)
   enzyme: bifunctional purine biosynthesis protein purH, putative, expressed, encoded by Sb07g006010.1 (SB07G006010.1), Sb06g028370.1 (SB06G028370.1)
13. L-aspartate + inosine-5'-phosphate + GTP => adenylo-succinate + phosphate + GDP (EC 6.3.4.4)
   enzyme: adenylosuccinate synthetase, chloroplast precursor, putative, expressed, encoded by Sb01g045540.1 (SB01G045540.1), Sb01g011080.1 (SB01G011080.1)
   enzyme: adenylosuccinate synthase, encoded by Sb10g030520.1 (SB10G030520.1), Sb10g030510.1 (SB10G030510.1), Sb10g023480.1 (SB10G023480.1), Sb10g005060.1 (SB10G005060.1), Sb09g004030.1 (SB09G004030.1), Sb08g023180.1 (SB08G023180.1), Sb08g023170.1 (SB08G023170.1), Sb08g004850.1 (SB08G004850.1), Sb07g024140.3 (SB07G024140.3), Sb07g024140.2 (SB07G024140.2), Sb07g024140.1 (SB07G024140.1), Sb07g022960.1 (SB07G022960.1), Sb07g003140.1 (SB07G003140.1), Sb07g000290.1 (SB07G000290.1), Sb06g033000.1 (SB06G033000.1), Sb06g027050.1 (SB06G027050.1), Sb06g025690.1 (SB06G025690.1), Sb06g023320.1 (SB06G023320.1), Sb06g016295.1 (SB06G016295.1), Sb06g003340.3 (SB06G003340.3), Sb06g003340.2 (SB06G003340.2), Sb06g003340.1 (SB06G003340.1), Sb05g005700.1 (SB05G005700.1), Sb04g036310.1 (SB04G036310.1), Sb04g031190.1 (SB04G031190.1), Sb04g027190.1 (SB04G027190.1), Sb04g022100.1 (SB04G022100.1), Sb04g003965.1 (SB04G003965.1), Sb04g000410.1 (SB04G000410.1), Sb03g035990.1 (SB03G035990.1), Sb03g007750.1 (SB03G007750.1), Sb03g002600.1 (SB03G002600.1), Sb03g002590.1 (SB03G002590.1), Sb02g007620.1 (SB02G007620.1), Sb02g005730.1 (SB02G005730.1), Sb01g049570.1 (SB01G049570.1), Sb01g047240.1 (SB01G047240.1), Sb01g046130.1 (SB01G046130.1), Sb01g039410.1 (SB01G039410.1), Sb01g028010.1 (SB01G028010.1), Sb01g021260.1 (SB01G021260.1), Sb01g011480.1 (SB01G011480.1), Sb01g009400.1 (SB01G009400.1), Sb01g004700.1 (SB01G004700.1)
14. adenylo-succinate => fumarate + AMP (EC 4.3.2.2)
   enzyme: adenylosuccinate lyase, encoded by Sb01g037570.1 (SB01G037570.1), Sb01g035950.2 (SB01G035950.2), Sb01g035950.1 (SB01G035950.1)
   enzyme: adenylosuccinate lyase, putative, expressed, encoded by Sb06g023390.1 (SB06G023390.1), Sb01g037185.1 (SB01G037185.1)
15. AMP + ATP => 2 ADP (EC 2.7.4.3)
   enzyme: adenylate kinase B, putative, expressed, encoded by Sb03g029120.1 (SB03G029120.1), Sb01g048360.1 (SB01G048360.1), Sb08g008360.1 (SB08G008360.1), Sb08g008400.1 (SB08G008400.1), Sb06g032430.1 (SB06G032430.1), Sb06g032430.2 (SB06G032430.2), Sb06g032430.3 (SB06G032430.3)
   enzyme: adenylate kinase, encoded by Sb10g000910.1 (SB10G000910.1), Sb07g028830.1 (SB07G028830.1), Sb07g017810.2 (SB07G017810.2), Sb07g017810.1 (SB07G017810.1), Sb07g001990.1 (SB07G001990.1), Sb07g000980.1 (SB07G000980.1), Sb06g000495.1 (SB06G000495.1), Sb04g034900.1 (SB04G034900.1)
16. ADP + a reduced glutaredoxin 1 => dADP + an oxidized glutaredoxin 1 + H2O (EC 1.17.4.1)
   no enzyme is linked to this step in the database
17. ADP + a reduced thioredoxin => dADP + a thioredoxin disulfide + H2O (EC 1.17.4.1)
   no enzyme is linked to this step in the database
   follows step 15
18. dADP + ATP => dATP + ADP (EC 2.7.4.6)
   enzyme: nucleoside diphosphate kinase 4, chloroplast precursor, putative, expressed, encoded by Sb02g033710.1 (SB02G033710.1), Sb01g028830.1 (SB01G028830.1), Sb09g030840.1 (SB09G030840.1), Sb09g030860.1 (SB09G030860.1), Sb09g030860.2 (SB09G030860.2)
   enzyme: nucleoside diphosphate kinase 2, chloroplast precursor, putative, expressed, encoded by Sb08g017600.1 (SB08G017600.1)
   enzyme: nucleoside diphosphate kinase, putative, expressed, encoded by Sb04g023350.1 (SB04G023350.1)
   follows step 16
19. H2O + NAD+ + inosine-5'-phosphate => xanthosine-5-phosphate + NADH (EC 1.1.1.205)
   enzyme: inosine-5-monophosphate dehydrogenase 2, putative, expressed, encoded by Sb02g002640.1 (SB02G002640.1), Sb01g006320.1 (SB01G006320.1)
   enzyme: IMP dehydrogenase, encoded by Sb08g004470.1 (SB08G004470.1), Sb06g029000.1 (SB06G029000.1), Sb06g028990.1 (SB06G028990.1), Sb05g017490.1 (SB05G017490.1), Sb05g004570.1 (SB05G004570.1), Sb03g046640.1 (SB03G046640.1), Sb03g044210.1 (SB03G044210.1), Sb02g039250.1 (SB02G039250.1), Sb02g039240.1 (SB02G039240.1), Sb02g003120.3 (SB02G003120.3), Sb02g003120.2 (SB02G003120.2), Sb02g003120.1 (SB02G003120.1), Sb01g005960.1 (SB01G005960.1)
   follows step 12
20. ammonia + xanthosine-5-phosphate + ATP => AMP + diphosphate + GMP (EC 6.3.4.1)
   enzyme: GMP synthase (glutamine-hydrolyzing), encoded by Sb06g033930.1 (SB06G033930.1), Sb04g030390.1 (SB04G030390.1), Sb04g030380.1 (SB04G030380.1), Sb04g005360.1 (SB04G005360.1), Sb04g005350.1 (SB04G005350.1), Sb03g011000.1 (SB03G011000.1), Sb02g025100.1 (SB02G025100.1), Sb01g011750.1 (SB01G011750.1)
21. xanthosine-5-phosphate + H2O + L-glutamine + ATP => L-glutamate + GMP + diphosphate + AMP (EC 6.3.5.2)
   enzyme: GMP synthase (glutamine-hydrolyzing), encoded by Sb04g030390.1 (SB04G030390.1), Sb04g030380.1 (SB04G030380.1), Sb04g005360.1 (SB04G005360.1), Sb04g005350.1 (SB04G005350.1), Sb03g011000.1 (SB03G011000.1), Sb02g025100.1 (SB02G025100.1), Sb01g011750.1 (SB01G011750.1)
   enzyme: GMP synthase, putative, expressed, encoded by Sb06g033930.1 (SB06G033930.1)
   follows step 19
22. GMP + ATP => GDP + ADP (EC 2.7.4.8)
   enzyme: guanylate kinase, encoded by Sb08g016650.2 (SB08G016650.2), Sb08g016650.1 (SB08G016650.1), Sb01g036920.2 (SB01G036920.2), Sb01g036920.1 (SB01G036920.1)
   follows step 20
23. GDP + a reduced glutaredoxin 1 => dGDP + an oxidized glutaredoxin 1 + H2O (EC 1.17.4.1)
   no enzyme is linked to this step in the database
24. GDP + a reduced thioredoxin => dGDP + a thioredoxin disulfide + H2O (EC 1.17.4.1)
   no enzyme is linked to this step in the database
   follows step 22
25. dGDP + ATP => dGTP + ADP (EC 2.7.4.6)
   enzyme: nucleoside diphosphate kinase 4, chloroplast precursor, putative, expressed, encoded by Sb02g033710.1 (SB02G033710.1), Sb01g028830.1 (SB01G028830.1), Sb09g030840.1 (SB09G030840.1), Sb09g030860.1 (SB09G030860.1), Sb09g030860.2 (SB09G030860.2)
   enzyme: nucleoside diphosphate kinase 2, chloroplast precursor, putative, expressed, encoded by Sb08g017600.1 (SB08G017600.1)
   enzyme: nucleoside diphosphate kinase, putative, expressed, encoded by Sb04g023350.1 (SB04G023350.1)
   follows step 23
26. GDP + ATP => GTP + ADP (EC 2.7.4.6)
   no enzyme is linked to this step in the database
   follows step 22
27. GTP + reduced flavodoxin => dGTP + oxidized flavodoxin + H2O (EC 1.1.98.6)
   no enzyme is linked to this step in the database
28. ATP + reduced flavodoxin => dATP + oxidized flavodoxin + H2O (EC 1.1.98.6)
   no enzyme is linked to this step in the database

Genes (197): Sb03g041300.1, Sb10g009590.1, Sb05g000440.1, Sb01g038460.3, Sb01g038460.2, Sb01g038460.1, Sb09g021310.1, Sb03g046500.1, Sb04g026360.1, Sb01g050510.1, Sb01g050520.1, Sb09g026980.1, Sb08g006180.1, Sb08g006180.2, Sb05g007470.1, Sb03g031530.1, Sb06g016970.1, Sb02g003840.1, Sb02g043980.1, Sb01g010140.1, Sb08g000430.1, Sb08g000460.1, Sb06g031310.1, Sb05g000390.1, Sb05g000400.1, Sb04g029900.1, Sb04g029920.1, Sb04g029920.2, Sb01g038500.1, Sb09g001230.1, Sb09g006040.1, Sb03g011530.1, Sb03g012485.1, Sb03g029065.1, Sb03g036165.1, Sb02g006133.1, Sb02g012435.1, Sb02g019510.1, Sb02g022070.1, Sb02g022850.1, Sb02g025483.1, Sb02g027070.1, Sb01g018503.1, Sb01g019065.1, Sb01g028140.1, Sb01g020840.1, Sb0020s002120.1, Sb1736s002010.1, Sb0012s009210.1, Sb0119s002010.1, Sb0118s002010.1, Sb10g009956.1, Sb10g021010.1, Sb10g023520.1, Sb09g001480.1, Sb01g027310.1, Sb09g006696.1, Sb09g007915.1, Sb09g008060.1, Sb09g017260.1, Sb09g028965.1, Sb08g007583.1, Sb08g014305.1, Sb08g019672.1, Sb07g004800.1, Sb07g005790.1, Sb07g007565.1, Sb07g015466.1, Sb07g015470.1, Sb07g017390.1, Sb07g021016.1, Sb07g021220.1, Sb06g006411.1, Sb06g014508.1, Sb06g014674.1, Sb06g015612.1, Sb06g025760.1, Sb05g003515.1, Sb05g004110.1, Sb05g007410.1, Sb05g009353.1, Sb05g010321.1, Sb05g026860.1, Sb05g027190.1, Sb04g011300.1, Sb04g012680.1, Sb04g019815.1, Sb04g022847.1, Sb04g023140.1, Sb04g023675.1, Sb01g037570.1, Sb01g035950.2, Sb01g035950.1, Sb06g023390.1, Sb01g037185.1, Sb07g006010.1, Sb06g028370.1, Sb01g045540.1, Sb10g030520.1, Sb10g030510.1, Sb10g023480.1, Sb10g005060.1, Sb09g004030.1, Sb08g023180.1, Sb08g023170.1, Sb08g004850.1, Sb07g024140.3, Sb07g024140.2, Sb07g024140.1, Sb07g022960.1, Sb07g003140.1, Sb07g000290.1, Sb06g033000.1, Sb06g027050.1, Sb06g025690.1, Sb06g023320.1, Sb06g016295.1, Sb06g003340.3, Sb06g003340.2, Sb06g003340.1, Sb05g005700.1, Sb01g011080.1, Sb04g036310.1, Sb04g031190.1, Sb04g027190.1, Sb04g022100.1, Sb04g003965.1, Sb04g000410.1, Sb03g035990.1, Sb03g007750.1, Sb03g002600.1, Sb03g002590.1, Sb02g007620.1, Sb02g005730.1, Sb01g049570.1, Sb01g047240.1, Sb01g046130.1, Sb01g039410.1, Sb01g028010.1, Sb01g021260.1, Sb01g011480.1, Sb01g009400.1, Sb01g004700.1, Sb03g029120.1, Sb10g000910.1, Sb07g028830.1, Sb07g017810.2, Sb07g017810.1, Sb07g001990.1, Sb07g000980.1, Sb06g000495.1, Sb04g034900.1, Sb01g048360.1, Sb08g008360.1, Sb08g008400.1, Sb06g032430.1, Sb06g032430.2, Sb06g032430.3, Sb02g033710.1, Sb01g028830.1, Sb09g030840.1, Sb09g030860.1, Sb09g030860.2, Sb08g017600.1, Sb04g023350.1, Sb02g002640.1, Sb01g006320.1, Sb08g004470.1, Sb06g029000.1, Sb06g028990.1, Sb05g017490.1, Sb05g004570.1, Sb03g046640.1, Sb03g044210.1, Sb02g039250.1, Sb02g039240.1, Sb02g003120.3, Sb02g003120.2, Sb02g003120.1, Sb01g005960.1, Sb06g033930.1, Sb04g030390.1, Sb04g030380.1, Sb04g005360.1, Sb04g005350.1, Sb03g011000.1, Sb02g025100.1, Sb01g011750.1, Sb08g016650.2, Sb08g016650.1, Sb01g036920.2, Sb01g036920.1, Sb10g004780.1, Sb10g009290.1, Sb07g021965.1, Sb06g021460.1, Sb04g036410.1

The pathway described above is: purine nucleotides de novo biosynthesis I

Identifier: DENOVOPURINE2-PWY
Synonyms: purine 
biosynthesis
Pathway class: Purine Nucleotide Biosynthesis
Linked pathways: GTP -> molybdenum cofactor biosynthesis; 5-aminoimidazole ribonucleotide -> thiamine biosynthesis
Expected taxonomic range: Bacteria
Evidence: computational
